IMP biosynthesis via de novo pathway in Gallibacterium salpingitidis

Class: Purine metabolism. Proteins placed by automatic annotation (unreviewed entries).

Sub-pathway: IMP from 5-formamido-1-(5-phospho-D-ribosyl)imidazole-4-carboxamide
Step 1 of 1: IMP cyclohydrolase (EC 3.5.4.10); phosphoribosylaminoimidazolecarboxamide formyltransferase (EC 2.1.2.3). Genes: purH (QS62_05690, A0A1A7PVP7)
  IMP + H2O = 5-formamido-1-(5-phospho-D-ribosyl)imidazole-4-carboxamide [RHEA:18445]
  (6R)-10-formyltetrahydrofolate + 5-amino-1-(5-phospho-beta-D-ribosyl)imidazole-4-carboxamide = 5-formamido-1-(5-phospho-D-ribosyl)imidazole-4-carboxamide + (6S)-5,6,7,8-tetrahydrofolate [RHEA:22192]

Sub-pathway: N(1)-(5-phospho-D-ribosyl)glycinamide from 5-phospho-alpha-D-ribose 1-diphosphate
Step 1 of 2: amidophosphoribosyltransferase (EC 2.4.2.14). Genes: purF (QS62_08650, A0A1A7Q3K8)
  5-phospho-beta-D-ribosylamine + L-glutamate + diphosphate = 5-phospho-alpha-D-ribose 1-diphosphate + L-glutamine + H2O [RHEA:14905]
Step 2 of 2: phosphoribosylamine--glycine ligase (EC 6.3.4.13). Genes: purD (QS62_05695, A0A1A7NYN5)
  5-phospho-beta-D-ribosylamine + glycine + ATP = N(1)-(5-phospho-beta-D-ribosyl)glycinamide + ADP + phosphate + H(+) [RHEA:17453]

Sub-pathway: N(2)-formyl-N(1)-(5-phospho-D-ribosyl)glycinamide from N(1)-(5-phospho-D-ribosyl)glycinamide (10-formyl THF route)
Step 1 of 1: phosphoribosylglycinamide formyltransferase 1 (EC 2.1.2.2). Genes: purN (QS62_08955, A0A1A7NS89)
  N(1)-(5-phospho-beta-D-ribosyl)glycinamide + (6R)-10-formyltetrahydrofolate = N(2)-formyl-N(1)-(5-phospho-beta-D-ribosyl)glycinamide + (6S)-5,6,7,8-tetrahydrofolate + H(+) [RHEA:15053]

Sub-pathway: N(2)-formyl-N(1)-(5-phospho-D-ribosyl)glycinamide from N(1)-(5-phospho-D-ribosyl)glycinamide (formate route)
Step 1 of 1: phosphoribosylglycinamide formyltransferase 2 (EC 6.3.1.21). Genes: purT (QS62_01385, A0A1A7P0Z3)
  N(1)-(5-phospho-beta-D-ribosyl)glycinamide + formate + ATP = N(2)-formyl-N(1)-(5-phospho-beta-D-ribosyl)glycinamide + ADP + phosphate + H(+) [RHEA:24829]

Sub-pathway: 5-amino-1-(5-phospho-D-ribosyl)imidazole from N(2)-formyl-N(1)-(5-phospho-D-ribosyl)glycinamide
Step 1 of 2: phosphoribosylformylglycinamidine synthase (EC 6.3.5.3). Genes: purL (QS62_01990, A0A1A7P3N9)
  N(2)-formyl-N(1)-(5-phospho-beta-D-ribosyl)glycinamide + L-glutamine + ATP + H2O = 2-formamido-N(1)-(5-O-phospho-beta-D-ribosyl)acetamidine + L-glutamate + ADP + phosphate + H(+) [RHEA:17129]
Step 2 of 2: phosphoribosylformylglycinamidine cyclo-ligase (EC 6.3.3.1). Genes: purM (QS62_08950, A0A1A7NQM2)
  2-formamido-N(1)-(5-O-phospho-beta-D-ribosyl)acetamidine + ATP = 5-amino-1-(5-phospho-beta-D-ribosyl)imidazole + ADP + phosphate + H(+) [RHEA:23032]

Sub-pathway: 5-amino-1-(5-phospho-D-ribosyl)imidazole-4-carboxylate from 5-amino-1-(5-phospho-D-ribosyl)imidazole (N5-CAIR route)
Step 1 of 2: 5-(carboxyamino)imidazole ribonucleotide synthase (EC 6.3.4.18). Genes: purK (QS62_02540, A0A1A7NZR6)
  5-amino-1-(5-phospho-beta-D-ribosyl)imidazole + hydrogencarbonate + ATP = 5-carboxyamino-1-(5-phospho-D-ribosyl)imidazole + ADP + phosphate + 2 H(+) [RHEA:19317]
Step 2 of 2: 5-(carboxyamino)imidazole ribonucleotide mutase (EC 5.4.99.18). Genes: purE (QS62_02545, A0A1A7P138)
  5-carboxyamino-1-(5-phospho-D-ribosyl)imidazole + H(+) = 5-amino-1-(5-phospho-D-ribosyl)imidazole-4-carboxylate [RHEA:13193]

Sub-pathway: 5-amino-1-(5-phospho-D-ribosyl)imidazole-4-carboxamide from 5-amino-1-(5-phospho-D-ribosyl)imidazole-4-carboxylate
Step 1 of 2: phosphoribosylaminoimidazolesuccinocarboxamide synthase (EC 6.3.2.6). Genes: purC (QS62_01650, A0A1A7P299)
  5-amino-1-(5-phospho-D-ribosyl)imidazole-4-carboxylate + L-aspartate + ATP = (2S)-2-[5-amino-1-(5-phospho-beta-D-ribosyl)imidazole-4-carboxamido]succinate + ADP + phosphate + 2 H(+) [RHEA:22628]
Step 2 of 2: adenylosuccinate lyase (EC 4.3.2.2). Genes: QS62_11060 (A0A1A7NLQ6)
  (2S)-2-[5-amino-1-(5-phospho-beta-D-ribosyl)imidazole-4-carboxamido]succinate = 5-amino-1-(5-phospho-beta-D-ribosyl)imidazole-4-carboxamide + fumarate [RHEA:23920]
  N(6)-(1,2-dicarboxyethyl)-AMP = fumarate + AMP [RHEA:16853]
